Glycine biosynthesis in Pseudomonas duriflava

Class: Amino-acid biosynthesis. Proteins placed by automatic annotation (unreviewed entries).

Sub-pathway: glycine from L-serine
Step 1 of 1: glycine hydroxymethyltransferase (EC 2.1.2.1). Genes: glyA (IQ22_02166, A0A562QC63), glyA (IQ22_01030, A0A562QIL3)
  (6R)-5,10-methylene-5,6,7,8-tetrahydrofolate + glycine + H2O = (6S)-5,6,7,8-tetrahydrofolate + L-serine [RHEA:15481]
